Complex: Predicted complex MAP7D3-STEAP3-TMEFF1
Organism: Homo sapiens
Complex Portal accession: CPX-11254

Components:
- STEAP3 (Metalloreductase STEAP3, UniProt Q658P3)
- MAP7D3 (MAP7 domain-containing protein 3, UniProt Q8IWC1)
- TMEFF1 (Tomoregulin-1, UniProt Q8IYR6)

hu.MAP: huMAP3_01254.1
Evidence: machine learning method evidence used in automatic assertion (ECO:0008004)